EMBL GEMs Leucobacter celer subsp astrifaciens CBX151: Purine and Pyrimidine Biosynthesis
Organism: Leucobacter celer subsp astrifaciens CBX151
21 reactions and 23 genes.
The model file names no subsystems; reactions are grouped by the subsystem or pathway that their identifiers have in BiGG, VMH, KEGG or MetaCyc, so a group may be only a fragment of its pathway.

1. Adenylosuccinate synthase (ADSS), EC 6.3.4.4
   L-Aspartate + GTP + IMP → N6-(1,2-Dicarboxyethyl)-AMP + GDP + 2 H+ + Phosphate  (cytosol)
   Genes: WP_053382935.1

2. Adenylsuccinate lyase (ADSL1r), EC 4.3.2.2
   N6-(1,2-Dicarboxyethyl)-AMP ⇌ AMP + Fumarate  (cytosol)
   Genes: WP_053383120.1

3. Adenylosuccinate lyase (ADSL2r), EC 4.3.2.2
   (S)-2-[5-Amino-1-(5-phospho-D-ribosyl)imidazole-4-carboxamido]succinate ⇌ 5-Amino-1-(5-Phospho-D-ribosyl)imidazole-4-carboxamide + Fumarate  (cytosol)
   Genes: WP_053383120.1

4. Phosphoribosylaminoimidazolecarboxamide formyltransferase (AICART), EC 2.1.2.3
   10-Formyltetrahydrofolate + 5-Amino-1-(5-Phospho-D-ribosyl)imidazole-4-carboxamide ⇌ 5-Formamido-1-(5-phospho-D-ribosyl)imidazole-4-carboxamide + 5,6,7,8-Tetrahydrofolate  (cytosol)
   Genes: WP_053382464.1

5. IMP cyclohydrolase (IMPC), EC 3.5.4.10
   H2O + IMP ⇌ 5-Formamido-1-(5-phospho-D-ribosyl)imidazole-4-carboxamide  (cytosol)
   Genes: WP_053382464.1

6. Phosphoribosylglycinamide formyltransferase (GARFT), EC 2.1.2.2
   10-Formyltetrahydrofolate + N1-(5-Phospho-D-ribosyl)glycinamide ⇌ N2-Formyl-N1-(5-phospho-D-ribosyl)glycinamide + H+ + 5,6,7,8-Tetrahydrofolate  (cytosol)
   Genes: WP_053382463.1

7. Phosphoribosylformylglycinamidine synthase (PRFGS), EC 6.3.5.3
   ATP + N2-Formyl-N1-(5-phospho-D-ribosyl)glycinamide + L-Glutamine + H2O → ADP + 2-(Formamido)-N1-(5-phospho-D-ribosyl)acetamidine + L-Glutamate + H+ + Phosphate  (cytosol)
   Genes: WP_053384743.1 and WP_083451710.1

8. Phosphoribosylaminoimidazole synthase (PRAIS), EC 6.3.3.1
   ATP + 2-(Formamido)-N1-(5-phospho-D-ribosyl)acetamidine → ADP + 5-amino-1-(5-phospho-D-ribosyl)imidazole + 2 H+ + Phosphate  (cytosol)
   Genes: WP_053384753.1

9. Aspartate carbamoyltransferase (ASPCT), EC 2.1.3.2
   L-Aspartate + Carbamoyl phosphate → N-Carbamoyl-L-aspartate + H+ + Phosphate  (cytosol)
   Genes: WP_053383908.1

10. Dihydroorotase (DHORTS), EC 3.5.2.3
   (S)-Dihydroorotate + H2O ⇌ N-Carbamoyl-L-aspartate + H+  (cytosol)
   Genes: WP_075200951.1

11. CTP synthase (glutamine) (CTPS2), EC 6.3.4.2
   ATP + L-Glutamine + H2O + UTP → ADP + CTP + L-Glutamate + 2 H+ + Phosphate  (cytosol)
   Genes: WP_053382614.1

12. Dihydoorotic acid dehydrogenase (quinone8) (DHORD2)
   (S)-Dihydroorotate + Ubiquinone-8 → Orotate + Ubiquinol-8  (cytosol)
   Genes: WP_053384165.1

13. Orotate phosphoribosyltransferase (ORPT), EC 2.4.2.10
   Orotidine 5'-phosphate + Diphosphate ⇌ Orotate + 5-Phospho-alpha-D-ribose 1-diphosphate  (cytosol)
   Genes: WP_053385212.1

14. Glutamine phosphoribosyldiphosphate amidotransferase (GLUPRT), EC 2.4.2.14
   L-Glutamine + H2O + 5-Phospho-alpha-D-ribose 1-diphosphate → L-Glutamate + Diphosphate + 5-Phospho-beta-D-ribosylamine  (cytosol)
   Genes: WP_053383568.1 or WP_053384752.1

15. Phosphoribosylglycinamide synthase (PRAGSr), EC 6.3.4.13
   ATP + Glycine + 5-Phospho-beta-D-ribosylamine ⇌ ADP + N1-(5-Phospho-D-ribosyl)glycinamide + H+ + Phosphate  (cytosol)
   Genes: WP_053384747.1

16. Dihydroorotic acid (menaquinone-8) (DHORD5)
   (S)-Dihydroorotate + Menaquinone 8 → Menaquinol 8 + Orotate  (cytosol)
   Genes: WP_053384165.1

17. IMP dehydrogenase (IMPD), EC 1.1.1.205
   H2O + IMP + NAD+ → H+ + NADH + Xanthosine 5'-phosphate  (cytosol)
   Genes: WP_053382440.1 and WP_053382441.1 and WP_053385415.1

18. GMP synthase (GMPS), EC 6.3.5.2
   ATP + Ammonium + Xanthosine 5'-phosphate → AMP + GMP + 2 H+ + Diphosphate  (cytosol)
   Genes: WP_083451421.1

19. GMP synthase (GMPS2), EC 6.3.5.2
   ATP + L-Glutamine + H2O + Xanthosine 5'-phosphate → AMP + L-Glutamate + GMP + 2 H+ + Diphosphate  (cytosol)
   Genes: WP_053382443.1 or WP_053383935.1 or WP_083451421.1

20. Orotidine-5'-phosphate decarboxylase (OMPDC), EC 4.1.1.23
   H+ + Orotidine 5'-phosphate → CO2 + UMP  (cytosol)
   Genes: WP_053383912.1

21. Phosphoribosylaminoimidazolesuccinocarboxamide synthase (PRASCSi), EC 6.3.2.6
   5-amino-1-(5-phospho-D-ribosyl)imidazole-4-carboxylate + L-Aspartate + ATP → (S)-2-[5-Amino-1-(5-phospho-D-ribosyl)imidazole-4-carboxamido]succinate + ADP + H+ + Phosphate  (cytosol)
   Genes: WP_053384745.1